RNA processing > RNA modification > acetylation
Acer truncatum, MapMan bin assignment (PLAZA 5.0)

Identifier: 16.5.9
Parent bin: RNA processing > RNA modification
Child terms with annotated genes: RNA processing > RNA modification > acetylation > tRNA/rRNA cytidine acetyltransferase (1); RNA processing > RNA modification > acetylation > adaptor protein (1)

RNA processing > RNA modification > acetylation > tRNA/rRNA cytidine acetyltransferase (1):
Atru.chr4.452

RNA processing > RNA modification > acetylation > adaptor protein (1):
- Atru.chr3.2633
